S-adenosyl-L-methionine biosynthesis in Monodelphis domestica

Class: Amino-acid biosynthesis. Proteins placed by automatic annotation (unreviewed entries).

Sub-pathway: S-adenosyl-L-methionine from L-methionine
Step 1 of 1: methionine adenosyltransferase (EC 2.5.1.6). Genes: MAT2A (F6Z5L3), MAT1A (F7F413)
  L-methionine + ATP + H2O = S-adenosyl-L-methionine + phosphate + diphosphate [RHEA:21080]

Not placed at a step:
Other members. Genes: MAT2B (F7C5P3)
